# PDYN
Organism: Gallus gallus

Receptors in cell-cell communication lists:
CXCR7: listed by ConnectomeDB2025; inferred from the human pair; PMID 32561830
OPRD1: listed by ConnectomeDB2025; inferred from the human pair; PMID 8624732
OPRK1: listed by ConnectomeDB2025; inferred from the human pair; PMID 39009835, 7869844
OPRM1: listed by ConnectomeDB2025; inferred from the human pair; PMID 9689128